A KEGG organism pathway
Organism: Corynebacterium tuberculostearicum (Prokaryotes > Bacteria > Actinomycetota > Corynebacterium)
Derived from the reference map by orthology, which does not show that the pathway is active here.

## Reactions
- D-Glucose 1-phosphate => dTDP-glucose. dTTP + D-Glucose 1-phosphate <=> Diphosphate + dTDP-glucose (R02328, EC 2.7.7.24). Catalysed by glucose-1-phosphate thymidylyltransferase: rfbA (I6I74_06435).
- dTDP-glucose => dTDP-4-oxo-6-deoxy-D-glucose. dTDP-glucose <=> dTDP-4-oxo-6-deoxy-D-glucose + H2O (R06513, EC 4.2.1.46). Catalysed by dTDP-glucose 4,6-dehydratase: rfbB (I6I74_06445).

This pathway is Acarbose and validamycin biosynthesis - Corynebacterium tuberculostearicum.
KEGG pathway ctub00525
Class: Metabolism > Biosynthesis of other secondary metabolites
